Type II secretion/Type IV pili in Desulfoglaeba alkanexedens ALDC

Genome GCF_005377625.1 (Thermodesulfobacteriota); 18 of 27 orthologous groups present.

- FimT, Type IV pilus assembly protein FimT or FimU (COG4970): FDQ92_RS11040 (WP_137425808.1, 156 aa)
- GspD, Type II/type III secretion systems/type IV pilus secretin GspD/PulD/PilQ/YscC/InvG/EscC/HrcC,GspD/ SctC family (COG1450): FDQ92_RS03795 (WP_170180170.1, 716 aa)
- GspE, Type II secretion system/type IV pilus assembly ATPase GspE/PulE/PilB (COG2804): FDQ92_RS03835 (WP_137423357.1, 537 aa), FDQ92_RS10980 (WP_137424930.1, 566 aa)
- GspF, Type II secretion system/type IV pilus membrane platform protein GspF/PulF/PilC (COG1459): FDQ92_RS03830 (WP_137423356.1, 401 aa), FDQ92_RS10985 (WP_137424931.1, 405 aa)
- GspL, Type II secretion system/type IV pilus alignment protein GspL/PulL/PilM (COG4972): FDQ92_RS02295 (WP_137423098.1, 351 aa)
- GspM, Type II secretion system/type IV pilus alignment protein GspM/PulM/PilN (COG3166): FDQ92_RS02290 (WP_137423097.1, 217 aa), FDQ92_RS03805 (WP_137423351.1, 442 aa)
- GspO, Type II secretion system/type IV prepilin peptidase GspO/PulO/PilD (COG1989): FDQ92_RS04170 (WP_137423411.1, 258 aa)
- GspO, Type II secretion system/type IV prepilin peptidase GspO/PulO/PilD (COG2165): FDQ92_RS03075 (WP_137423228.1, 144 aa), FDQ92_RS03820 (WP_170180173.1, 148 aa), FDQ92_RS15980 (WP_281276812.1, 158 aa)
- ComE, Type II secretion system/DNA uptake membrane channel ComE/HofQ (COG4796): FDQ92_RS02280 (WP_137423095.1, 652 aa)
- PulJ, Type II secretion system protein PulJ/XcpW (COG4795): FDQ92_RS03815 (WP_170180172.1, 219 aa)
- PilO, Type II secretion system/type IV pilus alignment protein PilO (COG3167): FDQ92_RS02285 (WP_170180136.1, 205 aa)
- FimV, Type IV pilus assembly protein FimV (COG3170): FDQ92_RS10125 (WP_246041661.1, 489 aa)
- PilE, Type IV pilus minor pilin/pseudopilin PilE (COG4968): FDQ92_RS15985 (WP_170180308.1, 163 aa)
- PilF, Type IV pilus assembly pilotin PilF, contains TPR repeats (COG3063): FDQ92_RS00375 (WP_170180115.1, 780 aa), FDQ92_RS01375 (WP_137422935.1, 643 aa), FDQ92_RS03360 (WP_137423273.1, 784 aa), FDQ92_RS12005 (WP_137425117.1, 265 aa)
- PilT, Type IV pilus retraction ATPase PilT/PilU (COG2805): FDQ92_RS10260 (WP_137424742.1, 360 aa), FDQ92_RS10265 (WP_137424744.1, 389 aa)
- PilV, Type IV pilus minor pilin/pseudopilin PilV (COG4967): FDQ92_RS11045 (WP_137424940.1, 132 aa)
- PilW, Type IV pilus minor pilin/pseudopilin PilW (COG4966): FDQ92_RS11050 (WP_137424941.1, 330 aa)
- PilY1, Type IV pilus tip-associated adhesin PilY1 (COG3419): FDQ92_RS11065 (WP_137424944.1, 1683 aa)
Not found in this genome: EpsS (COG6003), GspC (COG3031), GspN (COG6001), GspS (COG6002), PilA (COG4969), PilJ (COG6004), PilX (COG4726), PilX2 (COG6006), PilY2 (COG6005)
